Organism: Digitaria exilis
Source: MapMan bin assignment (PLAZA 5.0)

Genes assigned to this bin (2):
- Dexi9A01G0006520
- Dexi9B01G0006210

MapMan bin: Lipid metabolism > sphingolipid biosynthesis > sphingolipid fatty acid 2-hydroxylase (FAH)
Identifier: 5.4.11
Parent bin: Lipid metabolism > sphingolipid biosynthesis
